# Glycerolipid metabolism - Blastococcus brunescens
KEGG pathway bbrg00561
Organism: Blastococcus brunescens (Prokaryotes > Bacteria > Actinomycetota > Blastococcus)
Genes are placed on KEGG's reference pathway by orthology. The organism may not use every step.
Class: Metabolism > Lipid metabolism

## Reactions
* 1-Acyl-sn-glycerol 3-phosphate => Phosphatidate. Phosphatidate + CoA <=> 1-Acyl-sn-glycerol 3-phosphate + Acyl-CoA (R02241, EC 2.3.1.51). Catalysed by 1-acyl-sn-glycerol-3-phosphate acyltransferase: U6N30_01240.
* 1,2-Diacyl-sn-glycerol => Triacylglycerol. Triacylglycerol + CoA <=> 1,2-Diacyl-sn-glycerol + Acyl-CoA (R02251, EC 2.3.1.20). Catalysed by wax synthase / diacylglycerol O-acyltransferase: U6N30_09615, U6N30_23575.
* Glycerol => sn-Glycerol 3-phosphate. ATP + Glycerol <=> ADP + sn-Glycerol 3-phosphate (R00847, EC 2.7.1.30). Catalysed by glycerol kinase: U6N30_11005.
* 1,2-Diacyl-sn-glycerol => Phosphatidate. ATP + 1,2-Diacyl-sn-glycerol <=> ADP + Phosphatidate (R02240, EC 2.7.1.107). Catalysed by diacylglycerol kinase (ATP): U6N30_14005.
* Glycerol <=> D-Glyceraldehyde. Glycerol + NADP+ <=> D-Glyceraldehyde + NADPH + H+ (R01041, EC 1.1.1.2). Catalysed by alcohol dehydrogenase (NADP+): U6N30_07505, U6N30_16850.
